AGORA2 Helicobacter trogontum 50960 7, a genome-scale metabolic model of Helicobacter trogontum 50960 7: subsystems with one or two reactions
Reactions are grouped by the subsystem they have in other AGORA2 strains.

Benzoate degradation
1. 4-oxalocrotonate tautomerase, EC 5.3.2.6
   2-Hydroxymuconate <-> 4-Oxalocrotonate  (cytoplasm)
   Genes: C6H30_RS00935

Aminobenzoate degradation
1. 4-Nitrophenyl phosphate phosphohydrolase, EC 3.1.3.1, 3.1.3.2, 3.1.3.41
   4-nitrophenyl phosphate(2-) + H2O -> H+ + phosphate + 4-Hydroxynitrobenzene, p-Nitrophenol  (cytoplasm)
   Genes: C6H30_RS01570
2. Acylamide aminohydrolase, EC 3.5.1.4
   Benzamide + H2O -> benzoate + Ammonium  (cytoplasm)
   Genes: C6H30_RS03480

Pentose and glucuronate interconversions
1. arabinose-5-phosphate isomerase, EC 5.3.1.13
   D-ribulose 5-phosphate(2-) <-> D-Arabinose 5-phosphate  (cytoplasm)
   Genes: C6H30_RS03655
2. L-arabinitol:NADP oxidoreductase, EC 1.1.1.21
   L-arabinitol + NADP+ <-> L-arabinose + H+ + NADPH  (cytoplasm)
   Genes: C6H30_RS01155 or C6H30_RS08070

Fatty acid oxidation
1. Acetyl Coenzyme A Acp Transacylase, EC 2.3.1.38
   acyl carrier protein + Acetyl-CoA <-> Acetyl-ACP + CoA  (cytoplasm)
   Genes: C6H30_RS07885 and C6H30_RS06280
2. Malonyl Coenzyme A-Acp Transacylase, EC 2.3.1.85
   acyl carrier protein + Malonyl-CoA <-> CoA + Malonyl-[acyl-carrier protein]  (cytoplasm)
   Genes: C6H30_RS04135

Nucleotide salvage pathway
1. Adenine Phosphoribosyltransferase, EC 2.4.2.7, 2.4.2.8
   Adenine + 5-Phospho-alpha-D-ribose 1-diphosphate -> AMP + Diphosphate  (cytoplasm)
   Genes: C6H30_RS09030

Beta-alanine metabolism
1. Aspartate 1-Decarboxylase, EC 4.1.1.11, 4.1.1.15
   L-aspartate + H+ -> beta-alanine + CO2  (cytoplasm)
   Genes: C6H30_RS07345

Transport, extracellular
1. Benzamide diffusion extracellular to periplasm
   Benzamide [extracellular] <-> Benzamide [periplasm]

Pyrimidine catabolism
1. DUTP Diphosphatase, EC 3.6.1.-, 3.6.1.23, 3.6.1.9
   dUTP + H2O -> dUMP + H+ + Diphosphate  (cytoplasm)
   Genes: C6H30_RS01875
2. 5-Nucleotidase (dUMP), EC 3.1.3.5, 3.1.3.89
   dUMP + H2O -> Deoxyuridine + phosphate  (cytoplasm)
   Genes: C6H30_RS04745

Nucleotide sugar metabolism
1. Glucose-1-Phosphate Thymidylyltransferase, EC 2.7.7.24
   dTTP + D-Glucose 1-phosphate + H+ -> dTDP-glucose(2-) + Diphosphate  (cytoplasm)
   Genes: C6H30_RS02105
2. DTDPglucose 4, 6-Dehydratase, EC 4.2.1.46
   dTDP-glucose(2-) -> dTDP-4-dehydro-6-deoxy-alpha-D-glucose(2-) + H2O  (cytoplasm)
   Genes: C6H30_RS02100

Galactose metabolism
1. UTP-Glucose-1-Phosphate Uridylyltransferase, EC 2.7.7.9
   D-Glucose 1-phosphate + H+ + UTP <-> Diphosphate + UDPglucose  (cytoplasm)
   Genes: C6H30_RS02670
2. UDPglucose 4-Epimerase, EC 5.1.3.2
   UDPglucose <-> UDP-D-galactose(2-)  (cytoplasm)
   Genes: C6H30_RS08185 or C6H30_RS07370 or C6H30_RS09795

tRNA Charging
1. glutamyl-tRNA reductase, EC 1.2.1.70
   L-Glutamyl-tRNA(Glu) + H+ + NADPH -> L-Glutamate 1-semialdehyde + NADP+ + tRNA (Glu)  (cytoplasm)
   Genes: C6H30_RS01620
2. Glutamyl-tRNA synthetase, EC 6.1.1.17
   ATP + L-glutamate + tRNA (Glu) -> AMP + L-Glutamyl-tRNA(Glu) + Diphosphate  (cytoplasm)
   Genes: C6H30_RS05950

Miscellaneous
1. Carboxylic Acid Dissociation, EC 4.2.1.1
   CO2 + H2O <-> H+ + Bicarbonate  (cytoplasm)
   Genes: C6H30_RS05955 or C6H30_RS09695

Biosynthesis of siderophore group nonribosomal peptides
1. isochorismatase, EC 3.3.2.1
   H2O + Isochorismate -> 2,3-Dihydro-2,3-dihydroxybenzoate + Pyruvate  (cytoplasm)
   Genes: C6H30_RS07040

Starch and sucrose metabolism
1. maltose O-acetyltransferase, EC 2.3.1.79
   Acetyl-CoA + Maltose <-> Acetyl-maltose + CoA  (cytoplasm)
   Genes: C6H30_RS08050

Nitrogen metabolism
1. nitric oxide dioxygenase, EC 1.14.12.17
   NADH + 2 Nitric oxide + 2 O2 -> H+ + NAD+ + 2 Nitrate  (cytoplasm)
   Genes: C6H30_RS04290
2. nitric oxide dioxygenase, EC 1.14.12.17
   NADPH + 2 Nitric oxide + 2 O2 -> H+ + NADP+ + 2 Nitrate  (cytoplasm)
   Genes: C6H30_RS04290

Oxidative phosphorylation
1. Inorganic Diphosphatase, EC 3.6.1.1
   H2O + Diphosphate -> H+ + 2 phosphate  (cytoplasm)
   Genes: C6H30_RS02795

Glyoxylate and dicarboxylate metabolism
1. L(+)-tartrate dehydratase, EC 4.2.1.32
   L-tartrate -> H2O + Oxaloacetate  (cytoplasm)
   Genes: C6H30_RS05855 or C6H30_RS05840

Others
1. Peptide-methionine thioredoxin-disulfide S-oxidoreductase
   H2O + Peptide-L-methionine + Oxidized thioredoxin <-> Peptide-L-methionine (R)-S-oxide + Reduced thioredoxin  (cytoplasm)
   Genes: C6H30_RS06735

Sulfur metabolism
1. Thioredoxin reductase (EC 1.8.1.9)
   H+ + NADPH + Oxidized thioredoxin <-> NADP+ + Reduced thioredoxin  (cytoplasm)
   Genes: C6H30_RS04055 or C6H30_RS01260